Tetrahydrofolate biosynthesis in Anaerococcus prevotii ACS-065-V-Col13

Class: Cofactor biosynthesis. Proteins placed by automatic annotation (unreviewed entries).

Other members. Genes: folA (HMPREF9290_1186, F0GV93)
